Amino acids and related molecules in Legionella jordanis BL 540
Subsystem of EMBL GEMs Legionella jordanis BL 540, a genome-scale metabolic model of Legionella jordanis BL 540. It holds 4 reactions and 2 genes.
The model file names no subsystems; reactions are grouped by the subsystem or pathway that their identifiers have in BiGG, VMH, KEGG or MetaCyc, so a group may be only a fragment of its pathway.

1. Dihydroxy acid dehydratase  2 3 dihydroxy 3 methylpentanoate (DHAD3)
   (R)-2,3-Dihydroxy-3-methylpentanoate -> H2O + R 2 Oxo 3 methylpentanoate  (cytosol)

2. Isoleucine dehydrogenase (ILEDHr), EC 1.4.1.20, 1.4.1.9
   H2O + L-Isoleucine + NAD+ <-> H+ + NADH + Ammonium + R 2 Oxo 3 methylpentanoate  (cytosol)
   Genes: WP_058469825.1

3. Histidinol phosphate transaminase (HSTPTr), EC 2.6.1.9
   L-Glutamate + 3-(Imidazol-4-yl)-2-oxopropyl phosphate -> 2-Oxoglutarate + H+ + L-Histidinol phosphate  (cytosol)
   Genes: WP_058472126.1

4. Methylmalonate semialdehyde dehydrogenase  acylating (MMSDHir)
   CoA + NAD+ + S Methylmalonate semialdehyde -> CO2 + NADH + Propanoyl-CoA  (cytosol)